Gluconeogenesis in Pseudoalteromonas luteoviolacea DSM 6061

Class: Carbohydrate biosynthesis. Proteins placed by automatic annotation (unreviewed entries).

Member: pyruvate, water dikinase (EC 2.7.9.2). Genes: N475_25415 (A0A162AE75)
  pyruvate + ATP + H2O = phosphoenolpyruvate + AMP + phosphate + 2 H(+) [RHEA:11364]
Member: glucose-6-phosphate isomerase (EC 5.3.1.9). Genes: pgi (N475_04420, A0A166V4I8)
  alpha-D-glucose 6-phosphate = beta-D-fructose 6-phosphate [RHEA:11816]
Member: triose-phosphate isomerase (EC 5.3.1.1). Genes: tpiA (N475_03035, A0A166WS30)
  D-glyceraldehyde 3-phosphate = dihydroxyacetone phosphate [RHEA:18585]
Member: phosphoenolpyruvate carboxykinase (ATP) (EC 4.1.1.49). Genes: pckA (N475_24885, A0A161XTI7)
  oxaloacetate + ATP = phosphoenolpyruvate + ADP + CO2 [RHEA:18617]
